Pathway: Bacterial chemotaxis - Geoalkalibacter halelectricus
KEGG pathway ghc02030
Organism: Geoalkalibacter halelectricus (Prokaryotes > Bacteria > Thermodesulfobacteriota > Geoalkalibacter)
Derived from the reference map by orthology, which does not show that the pathway is active here.
Class: Cellular Processes > Cell motility

Chemotaxis is the process by which cells sense chemical gradients in their environment and then move towards more favorable conditions. In chemotaxis, events at the receptors control autophosphorylation of the CheA histidine kinase, and the phosphohistidine is the substrate for the response regulator CheY, which catalyzes the transfer of the phosphoryl group to a conserved aspartate. The resulting CheY-P can interact with the switch mechanism in the motor. This interaction causes a change in behavior, such as in direction or speed of rotation of flagella.

[Interactions and regulation (reference wiring, genes placed by orthology)]
- L9S41_02545 [cheA] group (L9S41_02545 [cheA], L9S41_02790 [cheA], L9S41_03250 [cheA], L9S41_11855 [cheA], L9S41_13235 [cheA]) activates L9S41_02550 [cheY] group (L9S41_02550 [cheY], L9S41_03245 [cheY], L9S41_05345 [cheY], L9S41_11880 [cheY], L9S41_11890 [cheY], L9S41_13225 [cheY], L9S41_13260 [cheY], L9S41_14440 [cheY]), cheB group (cheB, L9S41_03285 [cheB], L9S41_11865 [cheB], L9S41_13265 [cheB], L9S41_03000 [cheBR], L9S41_14755 [cheBR]) and L9S41_01520 [cheV] by phosphorylation.
- cheB group activates and inhibits L9S41_00930 [mcp] group (L9S41_00930 [mcp], L9S41_01190 [mcp], L9S41_01195 [mcp], L9S41_01210 [mcp], L9S41_02560 [mcp], L9S41_04315 [mcp], L9S41_04470 [mcp], L9S41_07065 [mcp], L9S41_08555 [mcp], L9S41_13220 [mcp], L9S41_13245 [mcp], L9S41_13365 [mcp], L9S41_13370 [mcp]) by demethylation.
- L9S41_00930 [mcp] group activates the complex of L9S41_00080 [cheW] group (L9S41_00080 [cheW], L9S41_02555 [cheW], L9S41_02800 [cheW], L9S41_03260 [cheW], L9S41_03270 [cheW], L9S41_04475 [cheW], L9S41_13240 [cheW]) + L9S41_02545 [cheA] group.
- L9S41_02550 [cheY] group acts indirectly on the complex of fliN + fliM + fliG.
- L9S41_02550 [cheY] group dissociates from L9S41_02540 [cheC].
- L9S41_02540 [cheC] binds L9S41_02535 [cheD]/L9S41_11870 [cheD]/L9S41_16315 [cheD].
- L9S41_02535 [cheD]/L9S41_11870 [cheD]/L9S41_16315 [cheD] activates L9S41_00930 [mcp] group.
- The complex of fliN + fliM + fliG acts indirectly on the complex of L9S41_11780 [motA] + L9S41_11775 [motB].
- L9S41_02565 [cheR] group (L9S41_02565 [cheR], L9S41_02805 [cheR], L9S41_03280 [cheR], L9S41_11860 [cheR], L9S41_13250 [cheR], L9S41_03000 [cheBR], L9S41_14755 [cheBR]) activates and inhibits L9S41_00930 [mcp] group by methylation.
- L9S41_11895 [cheX]/L9S41_11900 [cheX] inhibits L9S41_02550 [cheY] group by dephosphorylation.
- fliN inhibits L9S41_02550 [cheY] group by dephosphorylation.

[Genes]
- L9S41_00080: chemotaxis protein CheW [K03408]
- L9S41_00930: methyl-accepting chemotaxis protein [K03406]
- L9S41_01190: bacteriohemerythrin [K03406]
- L9S41_01195: methyl-accepting chemotaxis protein [K03406]
- L9S41_01210: methyl-accepting chemotaxis protein [K03406]
- L9S41_01520: chemotaxis protein [K03415]
- L9S41_02535: chemotaxis protein CheD [K03411; EC 3.5.1.44]
- L9S41_02540: chemotaxis protein CheC [K03410]
- L9S41_02545: chemotaxis protein CheA [K03407; EC 2.7.13.3]
- L9S41_02550: response regulator [K03413]
- L9S41_02555: chemotaxis protein CheW [K03408]
- L9S41_02560: methyl-accepting chemotaxis protein [K03406]
- L9S41_02565: protein-glutamate O-methyltransferase CheR [K00575; EC 2.1.1.80]
- cheB (L9S41_02785): chemotaxis-specific protein-glutamate methyltransferase CheB [K03412; EC 3.1.1.61, 3.5.1.44]
- L9S41_02790: response regulator [K03407; EC 2.7.13.3]
- L9S41_02800: chemotaxis protein CheW [K03408]
- L9S41_02805: histidine kinase [K00575; EC 2.1.1.80]
- L9S41_03000: ATP-binding protein [K13924; EC 2.1.1.80, 3.1.1.61]
- L9S41_03245: response regulator [K03413]
- L9S41_03250: chemotaxis protein CheA [K03407; EC 2.7.13.3]
- L9S41_03260: chemotaxis protein CheW [K03408]
- L9S41_03270: chemotaxis protein CheW [K03408]
- L9S41_03280: protein-glutamate O-methyltransferase CheR [K00575; EC 2.1.1.80]
- L9S41_03285: chemotaxis response regulator protein-glutamate methylesterase [K03412; EC 3.1.1.61, 3.5.1.44]
- L9S41_04315: bacteriohemerythrin [K03406]
- L9S41_04470: methyl-accepting chemotaxis protein [K03406]
- L9S41_04475: chemotaxis protein CheW [K03408]
- L9S41_05345: response regulator [K03413]
- L9S41_07065: methyl-accepting chemotaxis protein [K03406]
- L9S41_08555: methyl-accepting chemotaxis protein [K03406]
- fliN (L9S41_11760): flagellar motor switch protein FliN [K02417]
- fliM (L9S41_11765): flagellar motor switch protein FliM [K02416]
- L9S41_11775: flagellar motor protein MotB [K02557]
- L9S41_11780: motility protein A [K02556]
- fliG (L9S41_11825): flagellar motor switch protein FliG [K02410]
- L9S41_11855: chemotaxis protein CheA [K03407; EC 2.7.13.3]
- L9S41_11860: protein-glutamate O-methyltransferase CheR [K00575; EC 2.1.1.80]
- L9S41_11865: chemotaxis response regulator protein-glutamate methylesterase [K03412; EC 3.1.1.61, 3.5.1.44]
- L9S41_11870: chemotaxis protein CheD [K03411; EC 3.5.1.44]
- L9S41_11880: response regulator [K03413]
- L9S41_11890: response regulator [K03413]
- L9S41_11895: chemotaxis protein CheX [K03409]
- L9S41_11900: chemotaxis protein CheX [K03409]
- L9S41_13220: methyl-accepting chemotaxis protein [K03406]
- L9S41_13225: response regulator [K03413]
- L9S41_13235: chemotaxis protein CheA [K03407; EC 2.7.13.3]
- L9S41_13240: chemotaxis protein CheW [K03408]
- L9S41_13245: methyl-accepting chemotaxis protein [K03406]
- L9S41_13250: protein-glutamate O-methyltransferase [K00575; EC 2.1.1.80]
- L9S41_13260: response regulator [K03413]
- L9S41_13265: chemotaxis response regulator protein-glutamate methylesterase [K03412; EC 3.1.1.61, 3.5.1.44]
- L9S41_13365: methyl-accepting chemotaxis protein [K03406]
- L9S41_13370: HAMP domain-containing methyl-accepting chemotaxis protein [K03406]
- L9S41_14440: response regulator [K03413]
- L9S41_14755: ATP-binding protein [K13924; EC 2.1.1.80, 3.1.1.61]
- L9S41_16315: chemotaxis protein CheD [K03411; EC 3.5.1.44]

[Compounds on the reference map, across all species]
L-Aspartate; Dipeptide; D-Ribose; D-Galactose; Maltose; Serine

[Related pathways]
- Flagellar assembly
